Clusters of the STRING functional association network
Organism: Cupriavidus pauculus

Mostly uncharacterized, incl. Transposase domain (DUF772): GCA_000974605_02480, GCA_000974605_02481, GCA_000974605_02482, GCA_000974605_02483, GCA_000974605_02484, GCA_000974605_02485, GCA_000974605_02486, GCA_000974605_02487
Mostly uncharacterized, incl. DDE transposase sub-family: GCA_000974605_00711, GCA_000974605_00713, GCA_000974605_00714, GCA_000974605_02104, GCA_000974605_02105, GCA_000974605_02106
Mostly uncharacterized, incl. This presumed protein contains 3 highly conserved polar groups that could form an active site. These are an arginine, glutamate and serine, hence the RES domain. RES is found widely distributed in bacteria, it has about 150 residues in length.: CYJ10_32860, GCA_000974605_02376, GCA_000974605_02377, GCA_000974605_02378, CYJ10_15475, CYJ10_15480
Mixed, incl. This presumed protein contains 3 highly conserved polar groups that could form an active site. These are an arginine, glutamate and serine, hence the RES domain. RES is found widely distributed in bacteria, it has about 150 residues in length.: GCA_000974605_00348, GCA_000974605_00349, GCA_000974605_00350, GCA_000974605_00352, GCA_000974605_00353
Mostly uncharacterized, incl. Peptidase S24-like, and OST-HTH/LOTUS domain: GCA_000974605_00543, CYJ10_29320, GCA_000974605_00545, GCA_000974605_00546, GCA_000974605_00547, GCA_000974605_00548, GCA_000974605_00549, GCA_000974605_00550, CYJ10_29280, GCA_000974605_00552, GCA_000974605_00553, GCA_000974605_00554, GCA_000974605_02468, GCA_000974605_02469, GCA_000974605_02471, GCA_000974605_02473, GCA_000974605_02474, GCA_000974605_03508, GCA_000974605_03514, GCA_000974605_03515, GCA_000974605_03516, GCA_000974605_03517, GCA_000974605_03518, GCA_000974605_03519, GCA_000974605_03520, GCA_000974605_03521, GCA_000974605_03522, GCA_000974605_03523, GCA_000974605_03524, GCA_000974605_03525, GCA_000974605_03526, GCA_000974605_03527, GCA_000974605_03528, GCA_000974605_03529, GCA_000974605_03530, GCA_000974605_03531, GCA_000974605_05413, GCA_000974605_05414, GCA_000974605_05415
Mostly uncharacterized, incl. Peptidase S24-like, and OST-HTH/LOTUS domain: GCA_000974605_00543, CYJ10_29320, GCA_000974605_00545, GCA_000974605_00546, GCA_000974605_00547, GCA_000974605_00548, GCA_000974605_00549, GCA_000974605_03508, GCA_000974605_03514, GCA_000974605_03515, GCA_000974605_03516, GCA_000974605_03517, GCA_000974605_03518, GCA_000974605_03519, GCA_000974605_03520, GCA_000974605_03521, GCA_000974605_03522, GCA_000974605_03523, GCA_000974605_03524, GCA_000974605_03525, GCA_000974605_03526, GCA_000974605_03527, GCA_000974605_03528, GCA_000974605_03529, GCA_000974605_03530, GCA_000974605_03531, GCA_000974605_05413, GCA_000974605_05414, GCA_000974605_05415
Mostly uncharacterized, incl. Peptidase S24-like, and Cell death: GCA_000974605_03514, GCA_000974605_03515, GCA_000974605_03516, GCA_000974605_03517, GCA_000974605_03518, GCA_000974605_03519, GCA_000974605_03520, GCA_000974605_03521, GCA_000974605_03522, GCA_000974605_03523, GCA_000974605_03524, GCA_000974605_03525, GCA_000974605_03526, GCA_000974605_03527, GCA_000974605_03528, GCA_000974605_03529, GCA_000974605_03530, GCA_000974605_03531
Mostly uncharacterized, incl. Peptidase S24-like, and Cell death: GCA_000974605_03521, GCA_000974605_03522, GCA_000974605_03523, GCA_000974605_03524, GCA_000974605_03525, GCA_000974605_03526, GCA_000974605_03527, GCA_000974605_03528, GCA_000974605_03529, GCA_000974605_03530, GCA_000974605_03531
Mostly uncharacterized, incl. Exonuclease activity: GCA_000974605_03521, GCA_000974605_03522, GCA_000974605_03523, GCA_000974605_03524, GCA_000974605_03525, GCA_000974605_03526
Mixed, incl. Deoxyribonucleotide biosynthetic process, and DNA synthesis: CYJ10_18630, CYJ10_18850, CYJ10_32620, thyA, grxC, CYJ10_02390, CYJ10_02380, CYJ10_02375, nrdR, CYJ10_06285, CYJ10_06290, CYJ10_06985, CYJ10_07575, CYJ10_07555, CYJ10_07550, CYJ10_07545, CYJ10_07540, dcd
Mixed, incl. DNA recombination: GCA_000974605_03514, GCA_000974605_03515, GCA_000974605_03516, GCA_000974605_03517, GCA_000974605_03518, GCA_000974605_03519, GCA_000974605_03520
Mixed, incl. Deoxyribonucleotide biosynthetic process, and DNA synthesis: CYJ10_18630, CYJ10_32620, thyA, grxC, CYJ10_02390, CYJ10_02380, CYJ10_02375, nrdR, CYJ10_06285, CYJ10_06290, CYJ10_06985, CYJ10_07550, dcd
Mixed, incl. Viral process, and Homologous recombination: GCA_000974605_00543, CYJ10_29320, GCA_000974605_00545, GCA_000974605_00546, GCA_000974605_00547, GCA_000974605_00548
Deoxyribonucleotide biosynthetic process, and DNA synthesis: CYJ10_18630, CYJ10_32620, thyA, CYJ10_06285, CYJ10_06290, CYJ10_06985, CYJ10_07550, dcd
Mixed, incl. DNA repair, and Nuclease activity: GCA_000974605_00550, CYJ10_29280, GCA_000974605_00552, GCA_000974605_00553, GCA_000974605_00554, GCA_000974605_02468, GCA_000974605_02469, GCA_000974605_02471, GCA_000974605_02473, GCA_000974605_02474
Mixed, incl. DNA repair: GCA_000974605_02468, GCA_000974605_02469, GCA_000974605_02471, GCA_000974605_02473, GCA_000974605_02474
Mixed, incl. Nuclease activity: GCA_000974605_00550, CYJ10_29280, GCA_000974605_00552, GCA_000974605_00553, GCA_000974605_00554
Uncharacterized: GCA_000974605_00431, GCA_000974605_00432, GCA_000974605_00433, GCA_000974605_00434, GCA_000974605_00435
Uncharacterized: GCA_000974605_00556, GCA_000974605_00557, GCA_000974605_00558, GCA_000974605_00559, GCA_000974605_00560, GCA_000974605_00561, GCA_000974605_00562, GCA_000974605_00563, GCA_000974605_00564, GCA_000974605_00566, GCA_000974605_00567, GCA_000974605_00568
Uncharacterized: GCA_000974605_00556, GCA_000974605_00557, GCA_000974605_00558, GCA_000974605_00559, GCA_000974605_00560, GCA_000974605_00561
Uncharacterized: CYJ10_32585, GCA_000974605_01619, CYJ10_11810, CYJ10_11815, GCA_000974605_01622
Uncharacterized: GCA_000974605_02051, GCA_000974605_02052, GCA_000974605_02053, GCA_000974605_02054, GCA_000974605_02055
Mixed, incl. Protein of unknown function (DUF3085): GCA_000974605_02281, GCA_000974605_02282, GCA_000974605_02283, GCA_000974605_02284, GCA_000974605_02285
Mixed, incl. RNA capping, and CDP-diacylglycerol metabolic process: CYJ10_18850, CYJ10_07575, CYJ10_07555, CYJ10_07545, CYJ10_07540
Mixed, incl. Queuosine metabolic process, and Inosine triphosphate pyrophosphatase-like: CYJ10_25450, queE, rdgB, CYJ10_20785, folE2, rlmN, CYJ10_21010, queF, CYJ10_03745, queG, GCA_000974605_02590, CYJ10_19660, CYJ10_19655, rimO, CYJ10_12875, queC, rrtA, GCA_000974605_04278, prmA, GCA_000974605_04719, CYJ10_06510, CYJ10_06515, speE, tgt, queA, recG, CYJ10_06740
Mixed, incl. Inosine triphosphate pyrophosphatase-like, and Radical SAM: rdgB, CYJ10_20785, rlmN, CYJ10_21010, GCA_000974605_02590, CYJ10_19660, CYJ10_19655, rimO, CYJ10_12875, prmA, GCA_000974605_04719, CYJ10_06510, CYJ10_06515, speE, CYJ10_06740
Mixed, incl. Inosine triphosphate pyrophosphatase-like, and HemN C-terminal domain: rdgB, CYJ10_20785, rlmN, CYJ10_21010, GCA_000974605_02590, CYJ10_06740
Mixed, incl. Polyamine biosynthesis, and Thiazole synthase activity: prmA, GCA_000974605_04719, CYJ10_06510, CYJ10_06515, speE
Queuosine metabolic process, and AMIN domain: CYJ10_25450, queE, folE2, queF, CYJ10_03745, queG, queC, rrtA, GCA_000974605_04278, tgt, queA, recG
Queuosine metabolic process: CYJ10_25450, queE, queF, queG, queC
Mixed, incl. tRNA threonylcarbamoyladenosine modification, and CBS domain: CYJ10_32790, tsaD, CYJ10_08410, CYJ10_08415, tsaB, rimI, GCA_000974605_01072, GCA_000974605_01073, CYJ10_03740, CYJ10_04460, CYJ10_15270, CYJ10_13200, CYJ10_13205, CYJ10_13210, CYJ10_13215, CYJ10_17490, lnt, CYJ10_03400, ybeY, CYJ10_03410, miaB, GCA_000974605_04993, CYJ10_03425, srkA, CYJ10_04920
Mixed, incl. CBS domain, and tRNA threonylcarbamoyladenosine modification: tsaD, CYJ10_08410, CYJ10_08415, tsaB, rimI, GCA_000974605_01072, GCA_000974605_01073, CYJ10_03740, CYJ10_04460, CYJ10_15270, CYJ10_17490, lnt, CYJ10_03400, ybeY, CYJ10_03410, miaB, GCA_000974605_04993, CYJ10_03425, srkA
Mixed, incl. Ion transporter-like, CBS domain, and AAA domain: CYJ10_04460, CYJ10_15270, CYJ10_17490, lnt, CYJ10_03400, ybeY, CYJ10_03410, miaB, GCA_000974605_04993, CYJ10_03425, srkA
Mixed, incl. AAA domain, and TRAM domain: lnt, CYJ10_03400, ybeY, CYJ10_03410, miaB, GCA_000974605_04993
tRNA threonylcarbamoyladenosine modification, and Uracil DNA N-glycosylase activity: tsaD, tsaB, rimI, GCA_000974605_01072, GCA_000974605_01073, CYJ10_03740
Mixed, incl. Telomere recombination, and Nucleoside recognition: CYJ10_32790, CYJ10_13200, CYJ10_13205, CYJ10_13210, CYJ10_13215, CYJ10_04920
Amino-acid biosynthesis, and Aromatic amino acid family biosynthetic process: aroK, aroC, argC, asd, CYJ10_25220, dapD, dapE, argA, hisZ, CYJ10_27895, CYJ10_27900, trpF, trpB, trpA, argG, serC, CYJ10_04580, hisC, CYJ10_04590, aroA, CYJ10_02500, hisE, hisI, hisF, hisA, hisH, CYJ10_05455, hisB, hisC-2, hisD, hisG, aroB, aroK-3, CYJ10_05305, lysA, argC-2, argB, dapA, CYJ10_13335, argJ, proB, aroQ-2, aroE, dapB, proA, dapA-2, proC, CYJ10_05785, trpD, trpC, dapB-2, trpE, GCA_000974605_06006, GCA_000974605_06007, GCA_000974605_06008, argD, argF, CYJ10_06830, argH
Aromatic amino acid family biosynthetic process, and Histidine biosynthesis: aroK, aroC, hisZ, trpF, trpB, trpA, serC, CYJ10_04580, hisC, CYJ10_04590, aroA, CYJ10_02500, hisE, hisI, hisF, hisA, hisH, CYJ10_05455, hisB, hisC-2, hisD, hisG, aroB, aroK-3, aroQ-2, aroE, CYJ10_05785, trpD, trpC, trpE, GCA_000974605_06006, GCA_000974605_06007, CYJ10_06830
Aromatic amino acid family biosynthetic process: aroK, aroC, trpF, trpB, trpA, serC, CYJ10_04580, CYJ10_04590, aroA, CYJ10_02500, aroB, aroK-3, aroQ-2, aroE, CYJ10_05785, trpD, trpC, trpE, GCA_000974605_06006, GCA_000974605_06007, CYJ10_06830
Tryptophan biosynthetic process: trpF, trpB, trpA, CYJ10_02500, CYJ10_05785, trpD, trpC, trpE, GCA_000974605_06006, GCA_000974605_06007, CYJ10_06830
